Transport, Inner Membrane in Thermomicrobium roseum DSM 5159
Subsystem of EMBL GEMs Thermomicrobium roseum DSM 5159, a genome-scale metabolic model of Thermomicrobium roseum DSM 5159. It holds 104 reactions and 24 genes.
The model file names no subsystems; reactions are grouped by the subsystem or pathway that their identifiers have in BiGG, VMH, KEGG or MetaCyc, so a group may be only a fragment of its pathway.

reaction | equation | compartment | EC | gene rule | PMID
12DGR120tipp: 1,2 diacylglycerol transport via flipping (periplasm to cytoplasm, n-C12:0) | 1,2-Diacyl-sn-glycerol (didodecanoyl, n-C12:0) [periplasm] → 1,2-Diacyl-sn-glycerol (didodecanoyl, n-C12:0) [cytosol] | several | - | - | -
12DGR140tipp: 1,2 diacylglycerol transport via flipping (periplasm to cytoplasm, n-C14:0) | 1,2-Diacyl-sn-glycerol (ditetradecanoyl, n-C14:0) [periplasm] → 1,2-Diacyl-sn-glycerol (ditetradecanoyl, n-C14:0) [cytosol] | several | - | - | -
12DGR160tipp: 1,2 diacylglycerol transport via flipping (periplasm to cytoplasm, n-C16:0) | 1,2-Diacyl-sn-glycerol (dihexadecanoyl, n-C16:0) [periplasm] → 1,2-Diacyl-sn-glycerol (dihexadecanoyl, n-C16:0) [cytosol] | several | - | - | -
12DGR161tipp: 1,2 diacylglycerol transport via flipping (periplasm to cytoplasm, n-C16:1) | 1,2-Diacyl-sn-glycerol (dihexadec-9-enoyl, n-C16:1) [periplasm] → 1,2-Diacyl-sn-glycerol (dihexadec-9-enoyl, n-C16:1) [cytosol] | several | - | - | -
12DGR180tipp: 1,2 diacylglycerol transport via flipping (periplasm to cytoplasm, n-C18:0) | 1,2-Diacyl-sn-glycerol (dioctadecanoyl, n-C18:0) [periplasm] → 1,2-Diacyl-sn-glycerol (dioctadecanoyl, n-C18:0) [cytosol] | several | - | - | -
12DGR181tipp: 1,2 diacylglycerol transport via flipping (periplasm to cytoplasm, n-C18:1) | 1,2-Diacyl-sn-glycerol (dioctadec-11-enoyl, n-C18:1) [periplasm] → 1,2-Diacyl-sn-glycerol (dioctadec-11-enoyl, n-C18:1) [cytosol] | several | - | - | -
2AGPE120tipp: 2-Acyl-sn-glycero-3-phosphoethanolamine (n-C12:0) transporter via facilitated diffusion (periplasm) | 2-Acyl-sn-glycero-3-phosphoethanolamine (n-C12:0) [periplasm] → 2-Acyl-sn-glycero-3-phosphoethanolamine (n-C12:0) [cytosol] | several | - | - | -
2AGPE140tipp: 2-Acyl-sn-glycero-3-phosphoethanolamine (n-C14:0) transporter via facilitated diffusion (periplasm) | 2-Acyl-sn-glycero-3-phosphoethanolamine (n-C14:0) [periplasm] → 2-Acyl-sn-glycero-3-phosphoethanolamine (n-C14:0) [cytosol] | several | - | - | -
2AGPE141tipp: 2-Acyl-sn-glycero-3-phosphoethanolamine (n-C14:1) transporter via facilitated diffusion (periplasm) | 2-Acyl-sn-glycero-3-phosphoethanolamine (n-C14:1) [periplasm] → 2-Acyl-sn-glycero-3-phosphoethanolamine (n-C14:1) [cytosol] | several | - | - | -
2AGPE160tipp: 2-Acyl-sn-glycero-3-phosphoethanolamine (n-C16:0) transporter via facilitated diffusion (periplasm) | 2-Acyl-sn-glycero-3-phosphoethanolamine (n-C16:0) [periplasm] → 2-Acyl-sn-glycero-3-phosphoethanolamine (n-C16:0) [cytosol] | several | - | - | -
2AGPE161tipp: 2-Acyl-sn-glycero-3-phosphoethanolamine (n-C16:1) transporter via facilitated diffusion (periplasm) | 2-Acyl-sn-glycero-3-phosphoethanolamine (n-C16:1) [periplasm] → 2-Acyl-sn-glycero-3-phosphoethanolamine (n-C16:1) [cytosol] | several | - | - | -
2AGPE180tipp: 2-Acyl-sn-glycero-3-phosphoethanolamine (n-C18:0) transporter via facilitated diffusion (periplasm) | 2-Acyl-sn-glycero-3-phosphoethanolamine (n-C18:0) [periplasm] → 2-Acyl-sn-glycero-3-phosphoethanolamine (n-C18:0) [cytosol] | several | - | - | -
2AGPE181tipp: 2-Acyl-sn-glycero-3-phosphoethanolamine (n-C18:1) transporter via facilitated diffusion (periplasm) | 2-Acyl-sn-glycero-3-phosphoethanolamine (n-C18:1) [periplasm] → 2-Acyl-sn-glycero-3-phosphoethanolamine (n-C18:1) [cytosol] | several | - | - | -
2AGPG120tipp: 2-Acyl-sn-glycero-3-phosphoglycerol (n-C12:0) transporter via facilitated diffusion (periplasm) | 2-Acyl-sn-glycero-3-phosphoglycerol (n-C12:0) [periplasm] → 2-Acyl-sn-glycero-3-phosphoglycerol (n-C12:0) [cytosol] | several | - | - | -
2AGPG140tipp: 2-Acyl-sn-glycero-3-phosphoglycerol (n-C14:0) transporter via facilitated diffusion (periplasm) | 2-Acyl-sn-glycero-3-phosphoglycerol (n-C14:0) [periplasm] → 2-Acyl-sn-glycero-3-phosphoglycerol (n-C14:0) [cytosol] | several | - | - | -
2AGPG141tipp: 2-Acyl-sn-glycero-3-phosphoglycerol (n-C14:1) transporter via facilitated diffusion (periplasm) | 2-Acyl-sn-glycero-3-phosphoglycerol (n-C14:1) [periplasm] → 2-Acyl-sn-glycero-3-phosphoglycerol (n-C14:1) [cytosol] | several | - | - | -
2AGPG160tipp: 2-Acyl-sn-glycero-3-phosphoglycerol (n-C16:0) transporter via facilitated diffusion (periplasm) | 2-Acyl-sn-glycero-3-phosphoglycerol (n-C16:0) [periplasm] → 2-Acyl-sn-glycero-3-phosphoglycerol (n-C16:0) [cytosol] | several | - | - | -
2AGPG161tipp: 2-Acyl-sn-glycero-3-phosphoglycerol (n-C16:1) transporter via facilitated diffusion (periplasm) | 2-Acyl-sn-glycero-3-phosphoglycerol (n-C16:1) [periplasm] → 2-Acyl-sn-glycero-3-phosphoglycerol (n-C16:1) [cytosol] | several | - | - | -
2AGPG180tipp: 2-Acyl-sn-glycero-3-phosphoglycerol (n-C18:0) transporter via facilitated diffusion (periplasm) | 2-Acyl-sn-glycero-3-phosphoglycerol (n-C18:0) [periplasm] → 2-Acyl-sn-glycero-3-phosphoglycerol (n-C18:0) [cytosol] | several | - | - | -
2AGPG181tipp: 2-Acyl-sn-glycero-3-phosphoglycerol (n-C18:1) transporter via facilitated diffusion (periplasm) | 2-Acyl-sn-glycero-3-phosphoglycerol (n-C18:1) [periplasm] → 2-Acyl-sn-glycero-3-phosphoglycerol (n-C18:1) [cytosol] | several | - | - | -
2DHGLCNkt_tpp: 2DHGLCNkt tpp | H+ [periplasm] + 2-Dehydro-D-gluconate [periplasm] → H+ [cytosol] + 2-Dehydro-D-gluconate [cytosol] | several | - | - | -
3MBt2pp: H+/Isovalerate symport (periplasm) | H+ [periplasm] + 3-Methylbutanoic acid [periplasm] → H+ [cytosol] + 3-Methylbutanoic acid [cytosol] | several | - | WP_015922066.1 | -
3MBt4pp: Na+/Isovalerate symport (periplasm) | Sodium [periplasm] + 3-Methylbutanoic acid [periplasm] → Sodium [cytosol] + 3-Methylbutanoic acid [cytosol] | several | - | WP_015922066.1 | -
3OXOADPt_pp: 3OXOADPt LPAREN pp RPAREN | H+ [periplasm] + 3-Oxoadipate [periplasm] ⇌ H+ [cytosol] + 3-Oxoadipate [cytosol] | several | - | - | -
4HBALDt2pp: 4-hydroxybenzoaldehyde transport in via proton symport  (periplasm) | H+ [periplasm] + 4-Hydroxybenzaldehyde [periplasm] → H+ [cytosol] + 4-Hydroxybenzaldehyde [cytosol] | several | - | - | -
4HOXPACt2pp: 4 hydroxyphenylacetate transport in via proton symport periplasm | H+ [periplasm] + 4-Hydroxyphenylacetate [periplasm] → H+ [cytosol] + 4-Hydroxyphenylacetate [cytosol] | several | - | WP_012643022.1 | -
ACt2rpp: Acetate reversible transport via proton symport (periplasm) | Acetate [periplasm] + H+ [periplasm] ⇌ Acetate [cytosol] + H+ [cytosol] | several | - | WP_015922066.1 | -
ACt4pp: Na+/Acetate symport (periplasm) | Acetate [periplasm] + Sodium [periplasm] ⇌ Acetate [cytosol] + Sodium [cytosol] | several | - | WP_015922066.1 | -
ADEt2rpp: Adenine transport via proton symport (reversible) (periplasm) | Adenine [periplasm] + H+ [periplasm] ⇌ Adenine [cytosol] + H+ [cytosol] | several | - | WP_012642621.1 | -
BUTSO3abcpp: Butanesulfonate transport via ABC system (periplasm) | ATP [cytosol] + H2O [cytosol] + Butanesulfonate [periplasm] → ADP [cytosol] + Butanesulfonate [cytosol] + H+ [cytosol] + Phosphate [cytosol] | several | - | WP_012641725.1 and WP_012642624.1 and WP_012642810.1 | -
BUTt2rpp: Butyrate transport via proton symport, reversible (periplasm) | Butyrate (n-C4:0) [periplasm] + H+ [periplasm] ⇌ Butyrate (n-C4:0) [cytosol] + H+ [cytosol] | several | - | WP_015922066.1 | -
BUTt4pp: Butyrate transport via sodium symport (periplasm) | Butyrate (n-C4:0) [periplasm] + Sodium [periplasm] → Butyrate (n-C4:0) [cytosol] + Sodium [cytosol] | several | - | WP_015922066.1 | -
BZALCt2pp: Benzyl alcohol transport in via proton symport (periplasm) | H+ [periplasm] + Benzyl alcohol [periplasm] → H+ [cytosol] + Benzyl alcohol [cytosol] | several | - | - | -
BZt1pp: Benzoate transport in via proton symport (periplasm) | H+ [periplasm] + Benzoate [periplasm] → H+ [cytosol] + Benzoate [cytosol] | several | - | WP_012642410.1 | -
CA2abcpp: Calcium transport via ABC system (periplasm) | ATP [cytosol] + H2O [cytosol] + Calcium [periplasm] → ADP [cytosol] + Calcium [cytosol] + H+ [cytosol] + Phosphate [cytosol] | several | 3.6.3.8 | WP_012642471.1 | -
CO2tpp: CO2 transporter via diffusion (periplasm) | CO2 [periplasm] ⇌ CO2 [cytosol] | several | - | none (spontaneous) | -
CRNabcpp: L-carnitine transport via ABC system (periplasm) | ATP [cytosol] + H2O [cytosol] + L-Carnitine [periplasm] → ADP [cytosol] + L-Carnitine [cytosol] + H+ [cytosol] + Phosphate [cytosol] | several | - | - | -
CRNt2rpp: L-carnitine outward transport (H+ antiport) | L-Carnitine [periplasm] + H+ [periplasm] ⇌ L-Carnitine [cytosol] + H+ [cytosol] | several | - | WP_012642833.1 | -
CRNDt2rpp: D-carnitine outward transport (H+ antiport) | D-Carnitine [periplasm] + H+ [periplasm] ⇌ D-Carnitine [cytosol] + H+ [cytosol] | several | - | WP_012642833.1 | -
CTBTabcpp: Crotonobetaine transport via ABC system (periplasm) | ATP [cytosol] + H2O [cytosol] + Crotonobetaine [periplasm] → ADP [cytosol] + Crotonobetaine [cytosol] + H+ [cytosol] + Phosphate [cytosol] | several | - | - | -
CTBTt2rpp: Cronobetaine outward transport (H+ antiport) | Crotonobetaine [periplasm] + H+ [periplasm] ⇌ Crotonobetaine [cytosol] + H+ [cytosol] | several | - | WP_012642833.1 | -
ETHSO3abcpp: Ethanesulfonate transport via ABC system (periplasm) | ATP [cytosol] + H2O [cytosol] + Ethanesulfonate [periplasm] → ADP [cytosol] + Ethanesulfonate [cytosol] + H+ [cytosol] + Phosphate [cytosol] | several | - | WP_012641725.1 and WP_012642624.1 and WP_012642810.1 | -
ETOHtrpp: Ethanol reversible transport via diffusion (periplasm) | Ethanol [periplasm] ⇌ Ethanol [cytosol] | several | - | none (spontaneous) | -
FE2Gabcpp: Iron (II) transport via ABC system (GTP) (periplasm) | GTP [cytosol] + H2O [cytosol] + Fe2+ [periplasm] → Fe2+ [cytosol] + GDP [cytosol] + H+ [cytosol] + Phosphate [cytosol] | several | - | WP_015922654.1 | -
FE3Gabcpp: Iron (III) transport via ABC system (GTP) (periplasm) | GTP [cytosol] + H2O [cytosol] + Fe3+ [periplasm] → Fe3+ [cytosol] + GDP [cytosol] + H+ [cytosol] + Phosphate [cytosol] | several | - | WP_015922654.1 | -
FEENTERtpp: Enterochelin transport (secretion) | Enterochelin [cytosol] + H+ [periplasm] → H+ [cytosol] + Enterochelin [periplasm] | several | - | WP_012642689.1 or WP_012643130.1 | -
FOAMtrpp: Formamide transport | Formamide [cytosol] ⇌ Formamide [periplasm] | several | - | - | -
GALt2pp: D-galactose transport in via proton symport (periplasm) | D-Galactose [periplasm] + H+ [periplasm] → D-Galactose [cytosol] + H+ [cytosol] | several | - | WP_015922435.1 | -
GALURt2rpp: D-galacturonate transport via proton symport, reversible (periplasm) | D-Galacturonate [periplasm] + H+ [periplasm] ⇌ D-Galacturonate [cytosol] + H+ [cytosol] | several | - | WP_012642725.1 | -
GLCt2pp: D-glucose transport in via proton symport (periplasm) | D-Glucose [periplasm] + H+ [periplasm] → D-Glucose [cytosol] + H+ [cytosol] | several | - | WP_015922435.1 | -
GLCURt2rpp: D-glucuronate transport via proton symport, reversible (periplasm) | D-Glucuronate [periplasm] + H+ [periplasm] ⇌ D-Glucuronate [cytosol] + H+ [cytosol] | several | - | WP_012642725.1 | -
GLUt4pp: Na+/glutamate symport (periplasm) | L-Glutamate [periplasm] + Sodium [periplasm] → L-Glutamate [cytosol] + Sodium [cytosol] | several | - | - | -
GLYBt2pp: Glycine betaine transport via proton symport (periplasm) | Glycine betaine [periplasm] + H+ [periplasm] → Glycine betaine [cytosol] + H+ [cytosol] | several | - | WP_012642833.1 | -
GLYCtpp: Glycerol transport via channel (periplasm) | Glycerol [cytosol] ⇌ Glycerol [periplasm] | several | - | none (spontaneous) | -
H2Otpp: H2O transport via diffusion (periplasm) | H2O [periplasm] ⇌ H2O [cytosol] | several | - | none (spontaneous) | -
H2tpp: Hydrogen transport diffusion (periplasm) | H2 [periplasm] ⇌ H2 [cytosol] | several | - | none (spontaneous) | -
ISETACabcpp: Isethionate transport via ABC system (periplasm) | ATP [cytosol] + H2O [cytosol] + Isethionic acid [periplasm] → ADP [cytosol] + H+ [cytosol] + Isethionic acid [cytosol] + Phosphate [cytosol] | several | - | WP_012641725.1 and WP_012642624.1 and WP_012642810.1 | -
LCYSTabcpp: L-cysteate transport via ABC system (periplasm) | ATP [cytosol] + H2O [cytosol] + L-Cysteate [periplasm] → ADP [cytosol] + H+ [cytosol] + Phosphate [cytosol] + L-Cysteate [cytosol] | several | - | WP_012641725.1 and WP_012642624.1 and WP_012642810.1 | -
MEOHtrpp: Methanol reversible transport via diffusion (periplasm) | Methanol [periplasm] ⇌ Methanol [cytosol] | several | - | none (spontaneous) | -
MNt2pp: Manganese (Mn+2) transport in via proton symport (periplasm) | H+ [periplasm] + Mn2+ [periplasm] → H+ [cytosol] + Mn2+ [cytosol] | several | - | WP_012642771.1 | -
MSO3abcpp: Methanesulfonate transport via ABC system (periplasm) | ATP [cytosol] + H2O [cytosol] + Methanesulfonate [periplasm] → ADP [cytosol] + H+ [cytosol] + Methanesulfonate [cytosol] + Phosphate [cytosol] | several | - | WP_012641725.1 and WP_012642624.1 and WP_012642810.1 | -
NH4t4pp: Ammonium transport out via K+ antiport (periplasm) | Potassium [cytosol] + Ammonium [periplasm] → Ammonium [cytosol] + Potassium [periplasm] | several | - | WP_015922060.1 | -
PA120abcpp: Phosphatidate transport via ABC system (n-C12:0, periplasm) | ATP [cytosol] + H2O [cytosol] + 1,2-didodecanoyl-sn-glycerol 3-phosphate [cytosol] → ADP [cytosol] + H+ [cytosol] + Phosphate [cytosol] + 1,2-didodecanoyl-sn-glycerol 3-phosphate [periplasm] | several | - | WP_015922491.1 | -
PA140abcpp: Phosphatidate transport via ABC system (n-C14:0, periplasm) | ATP [cytosol] + H2O [cytosol] + 1,2-ditetradecanoyl-sn-glycerol 3-phosphate [cytosol] → ADP [cytosol] + H+ [cytosol] + Phosphate [cytosol] + 1,2-ditetradecanoyl-sn-glycerol 3-phosphate [periplasm] | several | - | WP_015922491.1 | -
PA160abcpp: Phosphatidate transport via ABC system (n-C16:0, periplasm) | ATP [cytosol] + H2O [cytosol] + 1,2-dihexadecanoyl-sn-glycerol 3-phosphate [cytosol] → ADP [cytosol] + H+ [cytosol] + Phosphate [cytosol] + 1,2-dihexadecanoyl-sn-glycerol 3-phosphate [periplasm] | several | - | WP_015922491.1 | -
PA161abcpp: Phosphatidate transport via ABC system (n-C16:1, periplasm) | ATP [cytosol] + H2O [cytosol] + 1,2-dihexadec-9-enoyl-sn-glycerol 3-phosphate [cytosol] → ADP [cytosol] + H+ [cytosol] + Phosphate [cytosol] + 1,2-dihexadec-9-enoyl-sn-glycerol 3-phosphate [periplasm] | several | - | WP_015922491.1 | -
PA180abcpp: Phosphatidate transport via ABC system (n-C18:0, periplasm) | ATP [cytosol] + H2O [cytosol] + 1,2-dioctadecanoyl-sn-glycerol 3-phosphate [cytosol] → ADP [cytosol] + H+ [cytosol] + Phosphate [cytosol] + 1,2-dioctadecanoyl-sn-glycerol 3-phosphate [periplasm] | several | - | WP_015922491.1 | -
PA181abcpp: Phosphatidate transport via ABC system (n-C18:1, periplasm) | ATP [cytosol] + H2O [cytosol] + 1,2-dioctadec-11-enoyl-sn-glycerol 3-phosphate [cytosol] → ADP [cytosol] + H+ [cytosol] + Phosphate [cytosol] + 1,2-dioctadec-11-enoyl-sn-glycerol 3-phosphate [periplasm] | several | - | WP_015922491.1 | -
PE120abcpp: Phosphatidylethanolamine transport via ABC system (n-C12:0, periplasm) | ATP [cytosol] + H2O [cytosol] + Phosphatidylethanolamine (didodecanoyl, n-C12:0) [cytosol] → ADP [cytosol] + H+ [cytosol] + Phosphate [cytosol] + Phosphatidylethanolamine (didodecanoyl, n-C12:0) [periplasm] | several | - | WP_015922491.1 | -
PE140abcpp: Phosphatidylethanolamine transport via ABC system (n-C14:0, periplasm) | ATP [cytosol] + H2O [cytosol] + Phosphatidylethanolamine (ditetradecanoyl, n-C14:0) [cytosol] → ADP [cytosol] + H+ [cytosol] + Phosphate [cytosol] + Phosphatidylethanolamine (ditetradecanoyl, n-C14:0) [periplasm] | several | - | WP_015922491.1 | -
PE141abcpp: Phosphatidylethanolamine transport via ABC system (n-C14:1, periplasm) | ATP [cytosol] + H2O [cytosol] + Phosphatidylethanolamine (ditetradec-7-enoyl, n-C14:1) [cytosol] → ADP [cytosol] + H+ [cytosol] + Phosphate [cytosol] + Phosphatidylethanolamine (ditetradec-7-enoyl, n-C14:1) [periplasm] | several | - | WP_015922491.1 | -
PE160abcpp: Phosphatidylethanolamine transport via ABC system (n-C16:0, periplasm) | ATP [cytosol] + H2O [cytosol] + Phosphatidylethanolamine (dihexadecanoyl, n-C16:0) [cytosol] → ADP [cytosol] + H+ [cytosol] + Phosphate [cytosol] + Phosphatidylethanolamine (dihexadecanoyl, n-C16:0) [periplasm] | several | - | WP_015922491.1 | -
PE161abcpp: Phosphatidylethanolamine transport via ABC system (n-C16:1, periplasm) | ATP [cytosol] + H2O [cytosol] + Phosphatidylethanolamine (dihexadec-9enoyl, n-C16:1) [cytosol] → ADP [cytosol] + H+ [cytosol] + Phosphate [cytosol] + Phosphatidylethanolamine (dihexadec-9enoyl, n-C16:1) [periplasm] | several | - | WP_015922491.1 | -
PE180abcpp: Phosphatidylethanolamine transport via ABC system (n-C18:0, periplasm) | ATP [cytosol] + H2O [cytosol] + Phosphatidylethanolamine (dioctadecanoyl, n-C18:0) [cytosol] → ADP [cytosol] + H+ [cytosol] + Phosphate [cytosol] + Phosphatidylethanolamine (dioctadecanoyl, n-C18:0) [periplasm] | several | - | WP_015922491.1 | -
PE181abcpp: Phosphatidylethanolamine transport via ABC system (n-C18:1, periplasm) | ATP [cytosol] + H2O [cytosol] + Phosphatidylethanolamine (dioctadec-11-enoyl, n-C18:1) [cytosol] → ADP [cytosol] + H+ [cytosol] + Phosphate [cytosol] + Phosphatidylethanolamine (dioctadec-11-enoyl, n-C18:1) [periplasm] | several | - | WP_015922491.1 | -
PG120abcpp: Phosphatidylglycerol transport via ABC system (n-C12:0, periplasm) | ATP [cytosol] + H2O [cytosol] + Phosphatidylglycerol (didodecanoyl, n-C12:0) [cytosol] → ADP [cytosol] + H+ [cytosol] + Phosphate [cytosol] + Phosphatidylglycerol (didodecanoyl, n-C12:0) [periplasm] | several | - | WP_015922491.1 | -
PG140abcpp: Phosphatidylglycerol transport via ABC system (n-C14:0, periplasm) | ATP [cytosol] + H2O [cytosol] + Phosphatidylglycerol (ditetradecanoyl, n-C14:0) [cytosol] → ADP [cytosol] + H+ [cytosol] + Phosphate [cytosol] + Phosphatidylglycerol (ditetradecanoyl, n-C14:0) [periplasm] | several | - | WP_015922491.1 | -
PG141abcpp: Phosphatidylglycerol transport via ABC system (n-C14:1, periplasm) | ATP [cytosol] + H2O [cytosol] + Phosphatidylglycerol (ditetradec-7-enoyl, n-C14:1) [cytosol] → ADP [cytosol] + H+ [cytosol] + Phosphate [cytosol] + Phosphatidylglycerol (ditetradec-7-enoyl, n-C14:1) [periplasm] | several | - | WP_015922491.1 | -
PG160abcpp: Phosphatidylglycerol transport via ABC system (n-C16:0, periplasm) | ATP [cytosol] + H2O [cytosol] + Phosphatidylglycerol (dihexadecanoyl, n-C16:0) [cytosol] → ADP [cytosol] + H+ [cytosol] + Phosphate [cytosol] + Phosphatidylglycerol (dihexadecanoyl, n-C16:0) [periplasm] | several | - | WP_015922491.1 | -
PG161abcpp: Phosphatidylglycerol transport via ABC system (n-C16:1, periplasm) | ATP [cytosol] + H2O [cytosol] + Phosphatidylglycerol (dihexadec-9-enoyl, n-C16:1) [cytosol] → ADP [cytosol] + H+ [cytosol] + Phosphate [cytosol] + Phosphatidylglycerol (dihexadec-9-enoyl, n-C16:1) [periplasm] | several | - | WP_015922491.1 | -
PG180abcpp: Phosphatidylglycerol transport via ABC system (n-C18:0, periplasm) | ATP [cytosol] + H2O [cytosol] + Phosphatidylglycerol (dioctadecanoyl, n-C18:0) [cytosol] → ADP [cytosol] + H+ [cytosol] + Phosphate [cytosol] + Phosphatidylglycerol (dioctadecanoyl, n-C18:0) [periplasm] | several | - | WP_015922491.1 | -
PG181abcpp: Phosphatidylglycerol transport via ABC system (n-C18:1, periplasm) | ATP [cytosol] + H2O [cytosol] + Phosphatidylglycerol (dioctadec-11-enoyl, n-C18:1) [cytosol] → ADP [cytosol] + H+ [cytosol] + Phosphate [cytosol] + Phosphatidylglycerol (dioctadec-11-enoyl, n-C18:1) [periplasm] | several | - | WP_015922491.1 | -
PGP120abcpp: Phosphatidylglycerophosphate transport via ABC system (n-C12:0, periplasm) | ATP [cytosol] + H2O [cytosol] + Phosphatidylglycerophosphate (didodecanoyl, n-C12:0) [cytosol] → ADP [cytosol] + H+ [cytosol] + Phosphate [cytosol] + Phosphatidylglycerophosphate (didodecanoyl, n-C12:0) [periplasm] | several | - | WP_015922491.1 | -
PGP140abcpp: Phosphatidylglycerophosphate transport via ABC system (n-C14:0, periplasm) | ATP [cytosol] + H2O [cytosol] + Phosphatidylglycerophosphate (ditetradecanoyl, n-C14:0) [cytosol] → ADP [cytosol] + H+ [cytosol] + Phosphate [cytosol] + Phosphatidylglycerophosphate (ditetradecanoyl, n-C14:0) [periplasm] | several | - | WP_015922491.1 | -
PGP160abcpp: Phosphatidylglycerophosphate transport via ABC system (n-C16:0, periplasm) | ATP [cytosol] + H2O [cytosol] + Phosphatidylglycerophosphate (dihexadecanoyl, n-C16:0) [cytosol] → ADP [cytosol] + H+ [cytosol] + Phosphate [cytosol] + Phosphatidylglycerophosphate (dihexadecanoyl, n-C16:0) [periplasm] | several | - | WP_015922491.1 | -
PGP161abcpp: Phosphatidylglycerophosphate transport via ABC system (n-C16:1, periplasm) | ATP [cytosol] + H2O [cytosol] + Phosphatidylglycerophosphate (dihexadec-9-enoyl, n-C16:1) [cytosol] → ADP [cytosol] + H+ [cytosol] + Phosphate [cytosol] + Phosphatidylglycerophosphate (dihexadec-9-enoyl, n-C16:1) [periplasm] | several | - | WP_015922491.1 | -
PGP180abcpp: Phosphatidylglycerophosphate transport via ABC system (n-C18:0, periplasm) | ATP [cytosol] + H2O [cytosol] + Phosphatidylglycerophosphate (dioctadecanoyl, n-C18:0) [cytosol] → ADP [cytosol] + H+ [cytosol] + Phosphate [cytosol] + Phosphatidylglycerophosphate (dioctadecanoyl, n-C18:0) [periplasm] | several | - | WP_015922491.1 | -
PGP181abcpp: Phosphatidylglycerophosphate transport via ABC system (n-C18:1, periplasm) | ATP [cytosol] + H2O [cytosol] + Phosphatidylglycerophosphate (dioctadec-11-enoyl, n-C18:1) [cytosol] → ADP [cytosol] + H+ [cytosol] + Phosphate [cytosol] + Phosphatidylglycerophosphate (dioctadec-11-enoyl, n-C18:1) [periplasm] | several | - | WP_015922491.1 | -
PHENOLt2pp: Phenol transport in via proton symport (periplasm) | H+ [periplasm] + Phenol [periplasm] → H+ [cytosol] + Phenol [cytosol] | several | - | - | -
PPA_1pp: Inorganic diphosphatase (one proton translocation) (periplasm) | H2O [cytosol] + Diphosphate [cytosol] → 2 Phosphate [cytosol] + H+ [periplasm] | several | 3.6.1.1 | WP_012642096.1 | -
PPAt2pp: H+/Propionate symporter (periplasm) | H+ [periplasm] + Propionate (n-C3:0) [periplasm] → H+ [cytosol] + Propionate (n-C3:0) [cytosol] | several | - | WP_015922066.1 | -
PPAt4pp: Na+/Propionate symporter (periplasm) | Sodium [periplasm] + Propionate (n-C3:0) [periplasm] → Sodium [cytosol] + Propionate (n-C3:0) [cytosol] | several | - | WP_015922066.1 | -
PROt2rpp: L-proline reversible transport via proton symport (periplasm) | H+ [periplasm] + L-Proline [periplasm] ⇌ H+ [cytosol] + L-Proline [cytosol] | several | - | WP_012642833.1 | -
PTRCabcpp: Putrescine transport via ABC system (periplasm) | ATP [cytosol] + H2O [cytosol] + Putrescine [periplasm] → ADP [cytosol] + H+ [cytosol] + Phosphate [cytosol] + Putrescine [cytosol] | several | 3.6.3.31 | WP_052294108.1 or (WP_012642255.1 and WP_012642256.1 and WP_012642257.1 and WP_052294108.1) | -
PYRt2rpp: Pyruvate reversible transport via proton symport (periplasm) | H+ [periplasm] + Pyruvate [periplasm] ⇌ H+ [cytosol] + Pyruvate [cytosol] | several | - | WP_015922066.1 | -
PYRt4pp: Pyruvate transport via sodium symport | Sodium [periplasm] + Pyruvate [periplasm] → Sodium [cytosol] + Pyruvate [cytosol] | several | - | WP_015922066.1 | -
RIBabcpp: D-ribose transport via ABC system (periplasm) | ATP [cytosol] + H2O [cytosol] + D-Ribose [periplasm] → ADP [cytosol] + H+ [cytosol] + Phosphate [cytosol] + D-Ribose [cytosol] | several | 3.6.3.17 | WP_012643023.1 | -
SKMt2pp: Shikimate transport in via proton symport (periplasm) | H+ [periplasm] + Shikimate [periplasm] → H+ [cytosol] + Shikimate [cytosol] | several | - | WP_012642833.1 | -
SPMDabcpp: Spermidine transport via ABC system (periplasm) | ATP [cytosol] + H2O [cytosol] + Spermidine [periplasm] → ADP [cytosol] + H+ [cytosol] + Phosphate [cytosol] + Spermidine [cytosol] | several | 3.6.3.31 | WP_012642255.1 and WP_012642256.1 and WP_012642257.1 and WP_052294108.1 | -
SULFACabcpp: Sulfoacetate transport via ABC system (periplasm) | ATP [cytosol] + H2O [cytosol] + Sulfoacetate [periplasm] → ADP [cytosol] + H+ [cytosol] + Phosphate [cytosol] + Sulfoacetate [cytosol] | several | - | WP_012641725.1 and WP_012642624.1 and WP_012642810.1 | -
TAURabcpp: Taurine transport via ABC system (periplasm) | ATP [cytosol] + H2O [cytosol] + Taurine [periplasm] → ADP [cytosol] + H+ [cytosol] + Phosphate [cytosol] + Taurine [cytosol] | several | 3.6.3.36 | WP_012641725.1 and WP_012642624.1 and WP_012642810.1 | -
UHBZ1t_pp: UHBZ1t LPAREN pp RPAREN | H+ [periplasm] + 4-Hydroxybenzoate [periplasm] ⇌ 4-Hydroxybenzoate [cytosol] + H+ [cytosol] | several | - | - | -
CYSabcpp: L-cysteine uptake via ABC system (periplasm) | ATP [cytosol] + H2O [cytosol] + L-Cysteine [periplasm] → ADP [cytosol] + L-Cysteine [cytosol] + H+ [cytosol] + Phosphate [cytosol] | several | 3.6.3.21 | - | -
CYStpp: L-cysteine export via facilitated transport | L-Cysteine [cytosol] → L-Cysteine [periplasm] | several | - | WP_012642542.1 | -

Genes: WP_015922066.1, WP_012643022.1, WP_012642621.1, WP_012641725.1, WP_012642624.1, WP_012642810.1, WP_012642410.1, WP_012642471.1, WP_012642833.1, WP_012642542.1, WP_015922654.1, WP_012642689.1, WP_012643130.1, WP_015922435.1, WP_012642725.1, WP_012642771.1, WP_015922060.1, WP_015922491.1, WP_012642096.1, WP_052294108.1, WP_012642255.1, WP_012642256.1, WP_012642257.1, WP_012643023.1